Organism: Heyndrickxia ginsengihumi. Proteins placed by automatic annotation (unreviewed entries).

Member: coproporphyrinogen III oxidase (coproporphyrin-forming) (EC 1.3.3.15). Genes: G4D61_04320 (A0A0A6VG89), hemY (G4D61_02695, A0A6M0P365)
  coproporphyrinogen III + 3 O2 = coproporphyrin III + 3 H2O2 [RHEA:43436]
Member: coproporphyrin ferrochelatase (EC 4.99.1.9). Genes: hemH (G4D61_02700, A0A6M0P6I5)
  Fe-coproporphyrin III + 2 H(+) = coproporphyrin III + Fe(2+) [RHEA:49572]

Pathway: protoheme biosynthesis (porphyrin-containing compound metabolism) in Heyndrickxia ginsengihumi.
